A KEGG organism pathway
Organism: Terrabacter sp. C0L_2 (Prokaryotes > Bacteria > Actinomycetota > Terrabacter)
Derived from the reference map by orthology, which does not show that the pathway is active here.

## Genes
* rnc (U5C87_19210): ribonuclease III [K03685; EC 3.1.26.3]
* orn (U5C87_11940): oligoribonuclease [K13288; EC 3.1.-.-]
* U5C87_20730: RIO1 family regulatory kinase/ATPase [K07178; EC 2.7.11.1]

Name of this pathway: Ribosome biogenesis in eukaryotes - Terrabacter sp. C0L_2
KEGG pathway ted03008
Class: Genetic Information Processing > Translation
